Organism: Brachypodium distachyon

Inferred computationally, by protein orthology, from the curated rice pathway; names of forms and residue numbers follow that pathway's proteins.

Steps (the source gives no order; links and order are inferred where one step's product is used by another):

(1) Formation of partially active CDKA:CycD complex
Equation: LOC100829615 + CycD -> CDKA:CycD
Compartment: nucleoplasm
Where:
  CycD = any of LOC100836992, LOC100827599, LOC100828838, LOC100841255
  CDKA:CycD = complex of LOC100829615, CycD
Next: step 2, step 3

(2) Formation of active Phospho-CDKA:CycD complex
Equation: CDKA:CycD + ATP -> Phospho-CDKA:CycD + ADP
Compartment: nucleoplasm
Enzyme or catalyst: CAK:CycH-1, cyclin-dependent protein serine/threonine kinase activity (EC 2.7.11.22)
Where:
  Phospho-CDKA:CycD = complex of CycD, phospho-BRADI_3g02270v3 (LOC100829615)
  phospho-BRADI_3g02270v3 (LOC100829615): with phosphorylated residue
  CAK:CycH-1 = complex of Ghost homologue of CAK, LOC100830061

(3) Inactivation of CDKA:CycD complex by binding of CDK inhibitors
Equation: KRP + CDKA:CycD -> CDKA:CycD:KRP
Compartment: nucleoplasm
Where:
  KRP = any of LOC100832471, LOC106866585, LOC100835341, Homologues of KRP5
  Homologues of KRP5 = any of LOC100840967, LOC100841374
  CDKA:CycD:KRP = complex of KRP, CDKA:CycD

Participating genes (11): LOC100827599, LOC100828838, LOC100829615, LOC100830061, LOC100832471, LOC100835341, LOC100836992, LOC100840967, LOC100841255, LOC100841374, LOC106866585

These steps make up the pathway: G1 phase
Plant Reactome R-BDI-9640760

Parent pathway: Mitosis